A KEGG organism pathway
Organism: Anolis sagrei ordinatus (Brown anole) (Eukaryotes > Animals > Reptiles > Squamata)
Derived from the reference map by orthology, which does not show that the pathway is active here.

Interactions and regulation (reference wiring, genes placed by orthology):
- Key: -> activation, -| inhibition, => induced expression, =| repressed expression, --- binding, -+- dissociation, ..> indirect effect, -/- lost interaction, ... state change.
- 132766766 [TNF]/132766767 [TNF]/132766768 [TNF] -> 132767942 [TNFRSF1A]
- TRAF2 -> MTOR; MAPK9/MAPK8/MAPK10; CHUK/IKBKB/IKBKG (indirect effect)
- MTOR -| IRS1 group (IRS1, IRS4, IRS2, 132777483 [IRS1])
- CHUK/IKBKB/IKBKG phosphorylates NFKBIB/NFKBIA/NFKBIE
- CHUK/IKBKB/IKBKG -| IRS1 group (phosphorylation)
- MAPK9/MAPK8/MAPK10 -| IRS1 group (phosphorylation)
- NFKB1/RELA -+- NFKBIB/NFKBIA/NFKBIE
- NFKB1/RELA => SOCS3/132777889 [SOCS3]
- SOCS3/132777889 [SOCS3] -| IRS1 group; LEPR; JAK2
- LEPR -> JAK2
- LEPR -> PPARA; STK11 (indirect effect)
- JAK2 -> STAT3; PTPN11/132764841 [PTPN11] (phosphorylation)
- STAT3 => SOCS3/132777889 [SOCS3]; POMC; CPT1A/CPT1C/CPT1B
- STAT3 =| PPARGC1A; NPY
- CPT1A/CPT1C/CPT1B is linked to ACSL4 group (ACSL4, ACSL6, ACSL3, ACSL1, ACSBG1, ACSBG2, 132770955 [ACSL]) via Acyl-CoA
- ACSL4 group is linked to Fatty acid (relation type not given)
- PPARA => CPT1A/CPT1C/CPT1B
- PPARA is linked to Long-chain fatty acid (relation type not given)
- STK11 -> PRKAA1 group (PRKAA1, PRKAA2, PRKAB1, PRKAG1, PRKAG3, 132774310 [PRKAB]) (phosphorylation)
- PRKAA1 group -> SLC2A4/SLC2A1 (indirect effect)
- PRKAA1 group -| PCK1/PCK2; G6PC2 group (G6PC2, G6PC3, 132778374 [G6PC], 132778377 [G6PC]) (indirect effect)
- PRKAA1 group -| 132780396 [ACACB] (phosphorylation)
- 132780396 [ACACB] is linked to CPT1A/CPT1C/CPT1B via Malonyl-CoA
- PRKCQ -> CHUK/IKBKB/IKBKG; MAPK9/MAPK8/MAPK10
- PRKCQ is linked to Diacylglycerol (relation type not given)
- AKT3/AKT1/AKT2 is linked to N-Acylsphingosine (relation type not given)
- CD36 is linked to Fatty acid (relation type not given)
- LEP -> LEPR
- ADIPOQ -> ADIPOR2/ADIPOR1/132767613 [ADIPOR]
- ADIPOR2/ADIPOR1/132767613 [ADIPOR] -> PPARA (indirect effect)
- ADIPOR2/ADIPOR1/132767613 [ADIPOR] --- APPL1
- Calcium cation -> CAMKK2
- CAMKK2 -> PRKAA1 group (phosphorylation)
- RXRA/RXRB is linked to 9-cis-Retinoic acid (relation type not given)

Genes:
- G6PC2 (132761940): glucose-6-phosphatase 2 [K01084; EC 3.1.3.9]
- G6PC3 (132778123): glucose-6-phosphatase 3 isoform X1 [K01084; EC 3.1.3.9]
- 132778374: glucose-6-phosphatase catalytic subunit 1-like isoform X1 [K01084; EC 3.1.3.9]
- 132778377: glucose-6-phosphatase catalytic subunit 1-like [K01084; EC 3.1.3.9]
- PCK1 (132773102): phosphoenolpyruvate carboxykinase, cytosolic [GTP] [K01596; EC 4.1.1.32]
- PCK2 (132777613): phosphoenolpyruvate carboxykinase [GTP], mitochondrial [K01596; EC 4.1.1.32]
- ACSL4 (132762946): long-chain-fatty-acid--CoA ligase 4 isoform X1 [K01897; EC 6.2.1.3]
- ACSL6 (132768876): long-chain-fatty-acid--CoA ligase 6 isoform X1 [K01897; EC 6.2.1.3]
- ACSL3 (132770675): fatty acid CoA ligase Acsl3 [K01897; EC 6.2.1.3]
- 132770955: long-chain-fatty-acid--CoA ligase 5-like [K01897; EC 6.2.1.3]
- ACSL1 (132776700): long-chain-fatty-acid--CoA ligase 1 isoform X1 [K01897; EC 6.2.1.3]
- 132780396: acetyl-CoA carboxylase 2-like isoform X1 [K01946; EC 6.4.1.2, 6.3.4.14, 2.1.3.15]
- NFKB1 (132776959): nuclear factor NF-kappa-B p105 subunit [K02580]
- NFKBIB (132782149): NF-kappa-B inhibitor beta [K02581]
- 132766766: tumor necrosis factor superfamily, member 2 [K03156]
- 132766767: tumor necrosis factor superfamily, member 2 [K03156]
- 132766768: tumor necrosis factor superfamily, member 2 [K03156]
- 132767942: tumor necrosis factor receptor superfamily member 1A-like [K03158]
- TRAF2 (132763641): TNF receptor-associated factor 2 isoform X1 [K03173; EC 2.3.2.27]
- MAPK9 (132768923): mitogen-activated protein kinase 9 isoform X1 [K04440; EC 2.7.11.24]
- MAPK8 (132771385): mitogen-activated protein kinase 8 isoform X1 [K04440; EC 2.7.11.24]
- MAPK10 (132777024): mitogen-activated protein kinase 10 isoform X1 [K04440; EC 2.7.11.24]
- JAK2 (132767395): tyrosine-protein kinase JAK2 [K04447; EC 2.7.10.2]
- AKT3 (132761223): RAC-gamma serine/threonine-protein kinase isoform X1 [K04456; EC 2.7.11.1]
- AKT1 (132761597): RAC-alpha serine/threonine-protein kinase [K04456; EC 2.7.11.1]
- AKT2 (132780129): RAC-beta serine/threonine-protein kinase [K04456; EC 2.7.11.1]
- CHUK (132771394): inhibitor of nuclear factor kappa-B kinase subunit alpha [K04467; EC 2.7.11.10]
- STAT3 (132778220): signal transducer and activator of transcription 3 isoform X1 [K04692]
- SOCS3 (132768460): suppressor of cytokine signaling 3 [K04696]
- 132777889: suppressor of cytokine signaling 3-like [K04696]
- NFKBIA (132765024): NF-kappa-B inhibitor alpha [K04734]
- RELA (132764274): transcription factor p65 [K04735]
- LEPR (132774020): leptin receptor [K05062]
- POMC (132761646): pro-opiomelanocortin [K05228]
- NPY (132778766): pro-neuropeptide Y [K05232]
- LEP (132777309): leptin [K05424]
- NFKBIE (132761306): NF-kappa-B inhibitor epsilon [K05872]
- CD36 (132776536): platelet glycoprotein 4 [K06259]
- IRS4 (132762950): insulin receptor substrate 4 [K07187]
- IRS2 (132781035): insulin receptor substrate 2 isoform X1 [K07187]
- SLC2A4 (132777535): solute carrier family 2, facilitated glucose transporter member 4 isoform X1 [K07191]
- PRKAA1 (132766947): 5'-AMP-activated protein kinase catalytic subunit alpha-1 [K07198; EC 2.7.11.31]
- PRKAA2 (132773975): 5'-AMP-activated protein kinase catalytic subunit alpha-2 [K07198; EC 2.7.11.31]
- 132774310: 5'-AMP-activated protein kinase, regulatory beta subunit [K07199]
- PRKAB1 (132781280): 5'-AMP-activated protein kinase, regulatory beta subunit [K07199]
- PRKAG1 (132768335): 5'-AMP-activated protein kinase, regulatory gamma subunit [K07200]
- PRKAG3 (132773748): 5'-AMP-activated protein kinase, regulatory gamma subunit [K07200]
- PPARGC1A (132776346): alpha peroxisome proliferator-activated receptor gamma coactivator 1-alpha [K07202]
- MTOR (132764798): serine/threonine-protein kinase mTOR isoform X1 [K07203; EC 2.7.11.1]
- IKBKB (132782482): inhibitor of nuclear factor kappa-B kinase subunit beta [K07209; EC 2.7.11.10]
- IKBKG (132767870): NF-kappa-B essential modulator isoform X1 [K07210]
- 132764841: tyrosine-protein phosphatase non-receptor type 11-like isoform X1 [K07293; EC 3.1.3.48]
- PTPN11 (132781695): tyrosine-protein phosphatase non-receptor type 11 isoform X1 [K07293; EC 3.1.3.48]
- PPARA (132776459): peroxisome proliferator-activated receptor alpha [K07294]
- ADIPOQ (132769866): adiponectin [K07296]
- 132767613: adiponectin receptor [K07297]
- ADIPOR2 (132775776): adiponectin receptor [K07297]
- ADIPOR1 (132779074): adiponectin receptor [K07297]
- STK11 (132780931): serine/threonine-protein kinase STK11 [K07298; EC 2.7.11.1]
- SLC2A1 (132764665): solute carrier family 2, facilitated glucose transporter member 1 isoform X1 [K07299]
- CAMKK2 (132781638): calcium/calmodulin-dependent protein kinase kinase 2 [K07359; EC 2.7.11.17]
- RXRA (132763720): retinoic acid receptor RXR-alpha isoform X1 [K08524]
- RXRB (132766244): retinoic acid receptor RXR-beta isoform X1 [K08525]
- APPL1 (132769285): DCC-interacting protein 13 alpha [K08733]
- CPT1A (132771647): carnitine O-palmitoyltransferase 1, liver isoform isoform X1 [K08765; EC 2.3.1.21]
- CPT1C (132778105): carnitine O-palmitoyltransferase 1, brain isoform isoform X1 [K08765; EC 2.3.1.21]
- ACSBG1 (132762766): LOW QUALITY PROTEIN: long-chain-fatty-acid--CoA ligase ACSBG1 [K15013; EC 6.2.1.3]
- ACSBG2 (132780884): long-chain-fatty-acid--CoA ligase ACSBG2 [K15013; EC 6.2.1.3]
- IRS1 (132770665): insulin receptor substrate 1 [K16172]
- 132777483: insulin receptor substrate 1 [K16172]
- PRKCQ (132775688): protein kinase C theta type [K18052; EC 2.7.11.13]
- CPT1B (132775593): carnitine O-palmitoyltransferase 1, muscle isoform isoform X1 [K19523; EC 2.3.1.21]

This pathway is Adipocytokine signaling pathway - Anolis sagrei ordinatus (Brown anole).
KEGG pathway asao04920
Class: Organismal Systems > Endocrine system

Increased adipocyte volume and number are positively correlated with leptin production, and negatively correlated with production of adiponectin. Leptin is an important regulator of energy intake and metabolic rate primarily by acting at hypothalamic nuclei. Leptin exerts its anorectic effects by modulating the levels of neuropeptides such as NPY, AGRP, and alpha-MSH. This leptin action is through the JAK kinase, STAT3 phosphorylation, and nuclear transcriptional effect. Adiponectin lowers plasma glucose and FFAs. These effects are partly accounted for by adiponectin-induced AMPK activation, which in turn stimulates skeletal muscle fatty acid oxidation and glucose uptake. Furthermore, activation of AMPK by adiponectin suppresses endogenous glucose production, concomitantly with inhibition of PEPCK and G6Pase expression. The proinflammatory cytokine TNFalpha has been implicated as a link between obesity and insulin resistance. TNFalpha interferes with early steps of insulin signaling. Several data have shown that TNFalpha inhibits IRS1 tyrosine phosphorylation by promoting its serine phosphorylation. Among the serine/threonine kinases activated by TNFalpha, JNK, mTOR and IKK have been shown to be involved in this phosphorylation.
